UDP-N-acetyl-alpha-D-glucosamine biosynthesis in Zavarzinia aquatilis

Class: Nucleotide-sugar biosynthesis. Proteins placed by automatic annotation (unreviewed entries).

Sub-pathway: UDP-N-acetyl-alpha-D-glucosamine from N-acetyl-alpha-D-glucosamine 1-phosphate
Step 1 of 1: UDP-N-acetylglucosamine diphosphorylase (EC 2.7.7.23); glucosamine-1-phosphate N-acetyltransferase (EC 2.3.1.157). Genes: glmU (DKG74_08100, A0A317ECI7)
  N-acetyl-alpha-D-glucosamine 1-phosphate + UTP + H(+) = UDP-N-acetyl-alpha-D-glucosamine + diphosphate [RHEA:13509]
  alpha-D-glucosamine 1-phosphate + acetyl-CoA = N-acetyl-alpha-D-glucosamine 1-phosphate + CoA + H(+) [RHEA:13725]
